Organism: Marinactinospora thermotolerans DSM 45154. Proteins placed by automatic annotation (unreviewed entries).

Sub-pathway: L-histidine from 5-phospho-alpha-D-ribose 1-diphosphate
Step 1 of 9: ATP phosphoribosyltransferase (EC 2.4.2.17). Genes: hisG (SAMN02745673_04279, A0A1T4T1F3)
  1-(5-phospho-beta-D-ribosyl)-ATP + diphosphate = 5-phospho-alpha-D-ribose 1-diphosphate + ATP [RHEA:18473]
Step 2 of 9: phosphoribosyl-ATP diphosphatase (EC 3.6.1.31). Genes: hisE (SAMN02745673_04280, A0A1T4T1Q8)
  1-(5-phospho-beta-D-ribosyl)-ATP + H2O = 1-(5-phospho-beta-D-ribosyl)-5'-AMP + diphosphate + H(+) [RHEA:22828]
Step 3 of 9: phosphoribosyl-AMP cyclohydrolase (EC 3.5.4.19); phosphoribosyl-ATP diphosphatase (EC 3.6.1.31). Genes: hisI (SAMN02745673_00517, A0A1T4KSC6)
  1-(5-phospho-beta-D-ribosyl)-5'-AMP + H2O = 1-(5-phospho-beta-D-ribosyl)-5-[(5-phospho-beta-D-ribosylamino)methylideneamino]imidazole-4-carboxamide [RHEA:20049]
  1-(5-phospho-beta-D-ribosyl)-ATP + H2O = 1-(5-phospho-beta-D-ribosyl)-5'-AMP + diphosphate + H(+) [RHEA:22828]
Step 4 of 9: 1-(5-phosphoribosyl)-5-[(5-phosphoribosylamino)methylideneamino]imidazole-4-carboxamide isomerase (EC 5.3.1.16). Genes: hisA (SAMN02745673_00524, A0A1T4KSY8)
  1-(5-phospho-beta-D-ribosyl)-5-[(5-phospho-beta-D-ribosylamino)methylideneamino]imidazole-4-carboxamide = 5-[(5-phospho-1-deoxy-D-ribulos-1-ylimino)methylamino]-1-(5-phospho-beta-D-ribosyl)imidazole-4-carboxamide [RHEA:15469]
Step 5 of 9: imidazole glycerol-phosphate synthase (EC 4.3.2.10). Genes: hisF (SAMN02745673_00523, A0A1T4KT40)
  5-[(5-phospho-1-deoxy-D-ribulos-1-ylimino)methylamino]-1-(5-phospho-beta-D-ribosyl)imidazole-4-carboxamide + L-glutamine = D-erythro-1-(imidazol-4-yl)glycerol 3-phosphate + 5-amino-1-(5-phospho-beta-D-ribosyl)imidazole-4-carboxamide + L-glutamate + H(+) [RHEA:24793]
Step 5 of 9: imidazole glycerol-phosphate synthase (EC 4.3.2.10); glutaminase (EC 3.5.1.2). Genes: hisH (SAMN02745673_00525, A0A1T4KT28)
  5-[(5-phospho-1-deoxy-D-ribulos-1-ylimino)methylamino]-1-(5-phospho-beta-D-ribosyl)imidazole-4-carboxamide + L-glutamine = D-erythro-1-(imidazol-4-yl)glycerol 3-phosphate + 5-amino-1-(5-phospho-beta-D-ribosyl)imidazole-4-carboxamide + L-glutamate + H(+) [RHEA:24793]
  L-glutamine + H2O = L-glutamate + NH4(+) [RHEA:15889]
Step 6 of 9: imidazoleglycerol-phosphate dehydratase (EC 4.2.1.19). Genes: hisB (SAMN02745673_00527, A0A1T4KTC8)
  D-erythro-1-(imidazol-4-yl)glycerol 3-phosphate = 3-(imidazol-4-yl)-2-oxopropyl phosphate + H2O [RHEA:11040]
Step 7 of 9: histidinol-phosphate transaminase (EC 2.6.1.9). Genes: hisC (SAMN02745673_00528, A0A1T4KTJ6)
  L-histidinol phosphate + 2-oxoglutarate = 3-(imidazol-4-yl)-2-oxopropyl phosphate + L-glutamate [RHEA:23744]
Step 8 of 9: histidinol-phosphatase (EC 3.1.3.15). Genes: SAMN02745673_03372 (A0A1T4SCF4)
  L-histidinol phosphate + H2O = L-histidinol + phosphate [RHEA:14465]
Step 9 of 9: histidinol dehydrogenase (EC 1.1.1.23). Genes: hisD (SAMN02745673_00529, A0A1T4KTN5)
  L-histidinol + 2 NAD(+) + H2O = L-histidine + 2 NADH + 3 H(+) [RHEA:20641]

Pathway: L-histidine biosynthesis (amino-acid biosynthesis) in Marinactinospora thermotolerans DSM 45154.
